Carbohydrate-active enzymes of one genome, by CAZy family (locus or protein name [GenBank protein]).
Glycoside Hydrolases (GH) in 38 proteins; GlycosylTransferases (GT) in 54 proteins; Polysaccharide Lyases (PL) in 1 proteins; Carbohydrate Esterases (CE) in 4 proteins; Carbohydrate-Binding Modules (CBM) in 13 proteins

GH3 (3): RZE77_30490 [WPH17980.1]; RZE77_06945 (NagZ) [WPH15450.1]; RZE77_16505 [WPH11977.1]
GH13 (6): RZE77_10780 [WPH16182.1]; RZE77_10785 (TreS) [WPH16183.1]; RZE77_10705 [WPH16167.1]; RZE77_10710 [WPH16168.1]; RZE77_30515 [WPH16903.1]; RZE77_02120 [WPH14530.1]
GH15 (2): RZE77_30500 [WPH17982.1]; RZE77_04575 [WPH14994.1]
GH23 (5): RZE77_12840 [WPH16566.1]; RZE77_17905 [WPH12248.1]; RZE77_22420 [WPH13116.1]; RZE77_16300 [WPH11936.1]; RZE77_04605 [WPH15000.1]
GH25 (1): RZE77_28645 [WPH17623.1]
GH73 (1): RZE77_22320 (FlgJ) [WPH13096.1]
GH77+GH13 (1): RZE77_10805 [WPH16187.1]
GH102 (2): RZE77_02640 [WPH14628.1]; RZE77_26830 [WPH13953.1]
GH103 (2): RZE77_04890 [WPH15053.1]; RZE77_17680 (MltB) [WPH12204.1]
GH144 (1): RZE77_30495 [WPH17981.1]
GH176 (1): RZE77_03190 [WPH14730.1]
GH186 (1): RZE77_17210 [WPH12112.1]
GHnc (3): RZE77_20240 [WPH12695.1]; RZE77_05760 [WPH15223.1]; RZE77_13930 (MltG) [WPH11488.1]
GT1 (2): RZE77_20330 [WPH12713.1]; RZE77_00375 [WPH14188.1]
GT2 (13): RZE77_10185 [WPH16063.1]; RZE77_10170 [WPH16060.1]; RZE77_03525 [WPH14796.1]; RZE77_04460 (MdoH) [WPH14972.1]; RZE77_03565 [WPH14804.1]; RZE77_03535 [WPH14798.1]; RZE77_21085 [WPH12858.1]; RZE77_03530 [WPH14797.1]; RZE77_03365 (PgaC) [WPH14764.1]; RZE77_22710 [WPH13172.1]; RZE77_00930 [WPH14297.1]; RZE77_03545 [WPH14800.1]; RZE77_14840 [WPH11661.1]
GT2+GT4 (1): RZE77_03475 [WPH14786.1]
GT4 (12): RZE77_03185 [WPH16743.1]; RZE77_27025 [WPH16894.1]; RZE77_27020 [WPH16893.1]; RZE77_11225 (SenB) [WPH16269.1]; RZE77_05755 [WPH15222.1]; RZE77_03480 [WPH14787.1]; RZE77_10540 [WPH16134.1]; RZE77_16795 [WPH12032.1]; RZE77_27035 (fragment) [WPH13990.1]; RZE77_10535 [WPH16133.1]; RZE77_10190 [WPH16064.1]; RZE77_16775 [WPH12028.1]
GT4+GT2 (1): RZE77_03560 [WPH14803.1]
GT5 (1): RZE77_02100 (GlgA) [WPH14526.1]
GT14 (1): RZE77_28995 [WPH17692.1]
GT19 (1): RZE77_15175 (LpxB) [WPH11725.1]
GT20 (1): RZE77_04570 (OtsA) [WPH14993.1]
GT25 (1): RZE77_32920 [WPH17370.1]
GT28 (2): RZE77_04245 (MurG) [WPH14931.1]; RZE77_25990 [WPH13789.1]
GT30 (1): RZE77_19440 [WPH12545.1]
GT35 (1): RZE77_02095 [WPH14525.1]
GT51 (5): RZE77_06620 (PbpC) [WPH15389.1]; RZE77_04315 (MtgA) [WPH14944.1]; RZE77_05480 [WPH15168.1]; RZE77_00115 [WPH14136.1]; RZE77_00090 [WPH14131.1]
GT84+GH189+GH94 (1): RZE77_06765 [WPH15415.1]
GT104 (2): RZE77_31645 (EarP) [WPH17124.1]; RZE77_08770 (EarP) [WPH15799.1]
GT119 (2): RZE77_04350 (RodA) [WPH14951.1]; RZE77_04240 (FtsW) [WPH14930.1]
GTnc (1): RZE77_10180 [WPH16062.1]
GTnc+GT2+GT4 (1): RZE77_03505 [WPH14792.1]
PL10 (1): RZE77_06680 [WPH15400.1]
CE4 (2): RZE77_20430 (PuuE) [WPH12732.1]; RZE77_14860 [WPH11665.1]
CE4+GH153 (1): RZE77_03370 (PgaB) [WPH14765.1]
CE11 (1): RZE77_04275 (LpxC) [WPH14937.1]
CBM48+GH13 (5): RZE77_10775 (GlgB) [WPH16181.1]; RZE77_10800 (TreZ) [WPH16186.1]; RZE77_10795 (GlgX) [WPH16185.1]; RZE77_02115 (GlgB) [WPH14529.1]; RZE77_02110 (GlgX) [WPH14528.1]
CBM50 (6): RZE77_10375 [WPH16101.1]; RZE77_26645 [WPH13917.1]; RZE77_08870 [WPH15817.1]; RZE77_25740 (LysM) [WPH13741.1]; RZE77_01205 [WPH14351.1]; RZE77_23765 [WPH13372.1]
CBM108 (1): RZE77_11820 [WPH16376.1]
CBMnc (1): RZE77_01880 [WPH14484.1]

Name of this entry: Variovorax paradoxus SPNA7.